Organism: Pelagibacterium lacus. Proteins placed by automatic annotation (unreviewed entries).

Sub-pathway: N(2)-acetyl-L-ornithine from L-glutamate
Step 1 of 4: amino-acid N-acetyltransferase (EC 2.3.1.1); glutamate N-acetyltransferase (EC 2.3.1.35). Genes: argJ (DVH29_09585, A0A369W6F4)
  L-glutamate + acetyl-CoA = N-acetyl-L-glutamate + CoA + H(+) [RHEA:24292]
  N(2)-acetyl-L-ornithine + L-glutamate = N-acetyl-L-glutamate + L-ornithine [RHEA:15349]
Step 2 of 4: acetylglutamate kinase (EC 2.7.2.8). Genes: argB (DVH29_03690, A0A369W6T8)
  N-acetyl-L-glutamate + ATP = N-acetyl-L-glutamyl 5-phosphate + ADP [RHEA:14629]
Step 3 of 4: N-acetyl-gamma-glutamyl-phosphate reductase (EC 1.2.1.38). Genes: argC (DVH29_02155, A0A369WA28)
  N-acetyl-L-glutamate 5-semialdehyde + phosphate + NADP(+) = N-acetyl-L-glutamyl 5-phosphate + NADPH + H(+) [RHEA:21588]
Step 4 of 4: acetylornithine transaminase (EC 2.6.1.11). Genes: argD (DVH29_12690, A0A369W4L3)
  N(2)-acetyl-L-ornithine + 2-oxoglutarate = N-acetyl-L-glutamate 5-semialdehyde + L-glutamate [RHEA:18049]

Sub-pathway: carbamoyl phosphate from bicarbonate
Step 1 of 1: carbamoyl-phosphate synthase (glutamine-hydrolyzing) (EC 6.3.5.5). Genes: carA (DVH29_14270, A0A369W3R6)
  hydrogencarbonate + L-glutamine + 2 ATP + H2O = carbamoyl phosphate + L-glutamate + 2 ADP + phosphate + 2 H(+) [RHEA:18633]
  L-glutamine + H2O = L-glutamate + NH4(+) [RHEA:15889]
Step 1 of 1: carbamoyl-phosphate synthase (glutamine-hydrolyzing) (EC 6.3.5.5); carbamoyl-phosphate synthase (ammonia) (EC 6.3.4.16). Genes: carB (DVH29_14310, A0A369W3J5)
  hydrogencarbonate + L-glutamine + 2 ATP + H2O = carbamoyl phosphate + L-glutamate + 2 ADP + phosphate + 2 H(+) [RHEA:18633]
  hydrogencarbonate + NH4(+) + 2 ATP = carbamoyl phosphate + 2 ADP + phosphate + 2 H(+) [RHEA:18029]

Sub-pathway: L-arginine from L-ornithine and carbamoyl phosphate
Step 2 of 3: argininosuccinate synthase (EC 6.3.4.5). Genes: argG (DVH29_05715, A0A369W5N3)
  L-citrulline + L-aspartate + ATP = 2-(N(omega)-L-arginino)succinate + AMP + diphosphate + H(+) [RHEA:10932]
Step 3 of 3: argininosuccinate lyase (EC 4.3.2.1). Genes: argH (DVH29_09380, A0A369W4K8)
  2-(N(omega)-L-arginino)succinate = fumarate + L-arginine [RHEA:24020]

Pathway: L-arginine biosynthesis (amino-acid biosynthesis) in Pelagibacterium lacus.
